Isopentenyl diphosphate biosynthesis via DXP pathway in Gordonia phthalatica

Class: Isoprenoid biosynthesis. Proteins placed by automatic annotation (unreviewed entries).

Sub-pathway: isopentenyl diphosphate from 1-deoxy-D-xylulose 5-phosphate
Step 1 of 6: 1-deoxy-D-xylulose-5-phosphate reductoisomerase (EC 1.1.1.267). Genes: dxr (ACH46_08600, A0A0N9N8Q7)
  2-C-methyl-D-erythritol 4-phosphate + NADP(+) = 1-deoxy-D-xylulose 5-phosphate + NADPH + H(+) [RHEA:13717]
Step 2 of 6: 2-C-methyl-D-erythritol 4-phosphate cytidylyltransferase (EC 2.7.7.60). Genes: ispD (ACH46_17250, A0A0N9N5V8)
  2-C-methyl-D-erythritol 4-phosphate + CTP + H(+) = 4-CDP-2-C-methyl-D-erythritol + diphosphate [RHEA:13429]
Step 3 of 6: 4-(cytidine 5'-diphospho)-2-C-methyl-D-erythritol kinase (EC 2.7.1.148). Genes: ispE (ACH46_04580, A0A0N9NF74)
  4-CDP-2-C-methyl-D-erythritol + ATP = 4-CDP-2-C-methyl-D-erythritol 2-phosphate + ADP + H(+) [RHEA:18437]
Step 4 of 6: 2-C-methyl-D-erythritol 2,4-cyclodiphosphate synthase (EC 4.6.1.12). Genes: ispF (ACH46_17245, A0A0N9NJ11)
  4-CDP-2-C-methyl-D-erythritol 2-phosphate = 2-C-methyl-D-erythritol 2,4-cyclic diphosphate + CMP [RHEA:23864]
Step 5 of 6: (E)-4-hydroxy-3-methylbut-2-enyl-diphosphate synthase (flavodoxin) (EC 1.17.7.3). Genes: ispG (ACH46_08610, A0A0N9NC00)
  (2E)-4-hydroxy-3-methylbut-2-enyl diphosphate + oxidized [flavodoxin] + H2O + 2 H(+) = 2-C-methyl-D-erythritol 2,4-cyclic diphosphate + reduced [flavodoxin] [RHEA:43604]
Step 6 of 6: 4-hydroxy-3-methylbut-2-enyl diphosphate reductase (EC 1.17.7.4). Genes: ispH (ACH46_06070, A0A0N7FUE7)
  dimethylallyl diphosphate + 2 oxidized [2Fe-2S]-[ferredoxin] + H2O = (2E)-4-hydroxy-3-methylbut-2-enyl diphosphate + 2 reduced [2Fe-2S]-[ferredoxin] + 2 H(+) [RHEA:24825]
  isopentenyl diphosphate + 2 oxidized [2Fe-2S]-[ferredoxin] + H2O = (2E)-4-hydroxy-3-methylbut-2-enyl diphosphate + 2 reduced [2Fe-2S]-[ferredoxin] + 2 H(+) [RHEA:24488]
